Isoprenoid biosynthesis in Parvibaculum lavamentivorans DS-1

Genome GCF_000017565.1 (Alphaproteobacteria); 11 of 18 orthologous groups present.

- GlpA, Glycerol-3-phosphate dehydrogenase (COG0578; EC 1.1.5.3): PLAV_RS08460 (WP_012110581.1, 576 aa)
- GpsA, Glycerol-3-phosphate dehydrogenase (COG0240; EC 1.1.1.94): PLAV_RS06825 (WP_012110237.1, 333 aa)
- PksG, 3-hydroxy-3-methylglutaryl CoA synthase (COG3425; EC 2.3.3.10): PLAV_RS15610 (WP_012111997.1, 502 aa)
- LldD, Isopentenyl-diphosphate delta-isomerase (COG1304; EC 5.3.3.2): PLAV_RS01925 (WP_011995292.1, 371 aa), PLAV_RS03880 (WP_041535833.1, 384 aa)
- Dxr, 1-deoxy-D-xylulose 5-phosphate reductoisomerase (COG0743; EC 1.1.1.267): PLAV_RS16220 (WP_143710347.1, 406 aa)
- IspA, Geranylgeranyl pyrophosphate synthase (COG0142; EC 2.5.1.10): PLAV_RS03675 (WP_011995636.1, 339 aa), PLAV_RS03970 (WP_012109653.1, 302 aa)
- IspD, 2-C-methyl-D-erythritol 4-phosphate cytidylyltransferase (COG1211; EC 2.7.7.60): PLAV_RS15930 (WP_012112061.1, 382 aa)
- IspE, 4-diphosphocytidyl-2-C-methyl-D-erythritol 2-phosphate synthase (COG1947; EC 2.7.1.148): PLAV_RS03670 (WP_011995635.1, 290 aa)
- IspF, 2-C-methyl-D-erythritol 2,4-cyclodiphosphate synthase (COG0245; EC 4.6.1.12): PLAV_RS15930 (WP_012112061.1, 382 aa)
- IspG, 4-hydroxy-3-methylbut-2-enyl diphosphate synthase IspG/GcpE (COG0821; EC 1.17.7.1;EC 1.17.7.3): PLAV_RS08830 (WP_012110658.1, 383 aa)
- IspH, 4-Hydroxy-3-methylbut-2-enyl diphosphate reductase IspH (COG0761; EC 1.17.7.4): PLAV_RS03490 (WP_011995600.1, 318 aa)
Not found in this genome: DAK1 (COG2376), GldA (COG0371), HMG1 (COG1257), ERG12 (COG1577), ERG8 (COG3890), MVD1 (COG3407), Idi (COG1443)
